Organism: Novosphingobium umbonatum. Proteins placed by automatic annotation (unreviewed entries).

Member: 4-hydroxybenzoate polyprenyltransferase (EC 2.5.1.39). Genes: ubiA (EOE18_08435, A0A437N5W5)
  all-trans-octaprenyl diphosphate + 4-hydroxybenzoate = 4-hydroxy-3-(all-trans-octaprenyl)benzoate + diphosphate [RHEA:27782]
Member: 2-methoxy-6-polyprenyl-1,4-benzoquinol methylase (EC 2.1.1.201); demethylmenaquinone methyltransferase (EC 2.1.1.163). Genes: ubiE (EOE18_03680, A0A437NAV4)
  a 2-methoxy-6-(all-trans-polyprenyl)benzene-1,4-diol + S-adenosyl-L-methionine = a 5-methoxy-2-methyl-3-(all-trans-polyprenyl)benzene-1,4-diol + S-adenosyl-L-homocysteine + H(+) [RHEA:28286]
  a 2-demethylmenaquinol + S-adenosyl-L-methionine = a menaquinol + S-adenosyl-L-homocysteine + H(+) [RHEA:42640]
Member: 3-demethylubiquinol 3-O-methyltransferase (EC 2.1.1.64); 2-polyprenyl-6-hydroxyphenol methylase (EC 2.1.1.222). Genes: ubiG (EOE18_03570, A0A3S2V9J6)
  a 3-demethylubiquinol + S-adenosyl-L-methionine = a ubiquinol + S-adenosyl-L-homocysteine + H(+) [RHEA:44380]
  a 3-(all-trans-polyprenyl)benzene-1,2-diol + S-adenosyl-L-methionine = a 2-methoxy-6-(all-trans-polyprenyl)phenol + S-adenosyl-L-homocysteine + H(+) [RHEA:31411]
Member: 3-demethoxyubiquinol 3-hydroxylase (EC 1.14.99.60). Genes: coq7 (EOE18_09615, A0A437N4Z1)
  a 5-methoxy-2-methyl-3-(all-trans-polyprenyl)benzene-1,4-diol + AH2 + O2 = a 3-demethylubiquinol + A + H2O [RHEA:50908]
Other members. Genes: ubiB (EOE18_03675, A0A3S2V9K6), EOE18_01530 (A0A437ND57)

Pathway: ubiquinone biosynthesis (cofactor biosynthesis) in Novosphingobium umbonatum.
